Toluene degradation - Clavibacter nebraskensis
KEGG pathway cmc00623
Organism: Clavibacter nebraskensis (Prokaryotes > Bacteria > Actinomycetota > Clavibacter)
Genes are placed on KEGG's reference pathway by orthology. The organism may not use every step.
Class: Metabolism > Xenobiotics biodegradation and metabolism

## Reactions
3-Chloro-2-methyldienelactone => 3-Chloro-2-methylmaleylacetate. 3-Chloro-2-methyldienelactone + H2O <=> 3-Chloro-2-methylmaleylacetate (R09220, EC 3.1.1.45). Catalysed by carboxymethylenebutenolidase: CMN_01498, CMN_02891.
2-Chloro-5-methyl-cis-dienelactone => 2-Chloro-5-methylmaleylacetate. 2-Chloro-5-methyl-cis-dienelactone + H2O <=> 2-Chloro-5-methylmaleylacetate (R09222, EC 3.1.1.45). Catalysed by carboxymethylenebutenolidase: CMN_01498, CMN_02891.
